283686.18 (emmamglass/ProbioticsAndWomensHealth): Streptomycin biosynthesis
Organism: Kosakonia radicincitans
7 reactions and 23 genes.
The model file names no subsystems; reactions are grouped by the subsystem or pathway that their identifiers have in BiGG, VMH, KEGG or MetaCyc, so a group may be only a fragment of its pathway.
Gene identifiers with a prefix, such as ecli:ECNIH5_13965, appear to be sequence matches in KEGG and can belong to other species.

reaction | equation | compartment | EC | gene rule | PMID
rxn33715_c: Dttp:Alpha-D-Glucose-1-Phosphate Thymidylyltransferase | Glucose-1-phosphate + TTP ⇌ dTDPglucose + PPi | cytosol | 2.7.7.24 | ecli:ECNIH5_13965 | -
rxn33182_c: Dtdp-Glucose 4,6-Dehydratase | dTDPglucose → dTDP-4-oxo-6-deoxy-D-glucose + H2O | cytosol | 4.2.1.46 | hma:rrnAC2178 or kpn:KPN_02497 or srub:C2R22_13505 | -
rxn02000_c: dTDP-4-dehydro-6-deoxy-D-glucose 3,5-epimerase | dTDP-4-oxo-6-deoxy-D-glucose ⇌ dTDP-4-oxo-L-rhamnose | cytosol | 5.1.3.13 | ekb:BFV64_14630 | -
rxn32259_c: Dtdp-4-Dehydrorhamnose Reductase | NADPH + H+ + dTDP-4-oxo-L-rhamnose ⇌ dTDP-rhamnose + NADP | cytosol | 1.1.1.133 | ron:TE10_19200 | -
rxn34232_c: Hexokinase | ATP + D-Glucose ⇌ ADP + H+ + D-glucose-6-phosphate | cytosol | 2.7.1.1, 2.7.1.2 | myl:C3E77_01360 or dug:HH213_05175 or bgl:bglu_1g08040 or krd:A3780_16350 or aon:DEH84_11885 or pmo:Pmob_0855 or mtim:DIR46_18455 or rdp:RD2015_3675 or caba:SBC2_11180 or kau:B6264_19025 or hals:D7D81_05640 | -
rxn28001_c: Myo-Inositol-1(Or 4)-Monophosphatase | Inositol 3-phosphate + H2O → Phosphate + L-Inositol | cytosol | 3.1.3.25 | ret:RHE_CH03573 or krd:A3780_17240 or kor:AWR26_23560 | -
rxn00879_c: myo-Inositol:NAD+ 2-oxidoreductase | NAD + L-Inositol ⇌ 2-Inosose + NADH + H+ | cytosol | 1.1.1.18 | tta:Theth_1086 or pvn:A7sIIA15_00835 or tfa:BW733_08335 | -